A KEGG organism pathway
Organism: Harpegnathos saltator (Jerdon's jumping ant) (Eukaryotes > Animals > Insects > Hymenoptera)
Derived from the reference map by orthology, which does not show that the pathway is active here.

## Interactions and regulation (reference wiring, genes placed by orthology)
- babo activates Smox.
- ADP activates Lkb1.
- Lkb1 activates AMPKalpha/alc/SNF4Agamma and foxo by phosphorylation.
- AMPKalpha/alc/SNF4Agamma activates foxo by phosphorylation.
- AMP activates Lkb1.
- Med activates Smox.
- bsk activates foxo by phosphorylation.
- nmo inhibits foxo by phosphorylation.
- homer indirectly activates Pi3K92E/Pi3K21B.
- Pi3K92E/Pi3K21B activates Phosphatidylinositol-3,4,5-trisphosphate.
- Phosphatidylinositol-3,4,5-trisphosphate activates Pdk1.
- Pdk1 activates IKKbeta and Akt by phosphorylation.
- Akt activates IKKbeta by phosphorylation.
- Akt inhibits foxo by phosphorylation.
- IKKbeta inhibits foxo by phosphorylation.
- IKKbeta inhibits Pten.
- Pten inhibits Phosphatidylinositol-3,4,5-trisphosphate by dephosphorylation.
- chico activates Pi3K92E/Pi3K21B.
- 105188474 [CSNK1E] activates foxo by phosphorylation.
- 105182275 [P38] activates foxo by phosphorylation.
- 105182056 [CDK2] inhibits foxo by phosphorylation.
- Art1 activates foxo by methylation.
- Usp7 inhibits foxo.
- foxo induces expression of CycB3/105192574 [CCNB2], CycD, CycG, polo/SAK/105186763 [PLK2], 105185429 [GADD45], BNIP3, Atg8a, Cat, Sod2, tefu, 105187611 [pckA] and 105183451 [FBXO25_32].
- Egfr activates drk.
- drk activates Sos.
- Sos activates Ras85D/105192124 [KRAS].
- Ras85D/105192124 [KRAS] activates Raf.
- Raf activates Dsor1 by phosphorylation.
- Dsor1 activates rl by phosphorylation.
- rl inhibits foxo by phosphorylation.

## Genes
- babo (105191563): TGF-beta receptor type-1 isoform X2 [K04674; EC 2.7.11.30]
- Med (105185083): mothers against decapentaplegic homolog 4 isoform X1 [K04501]
- Smox (105184734): mothers against decapentaplegic homolog 3 isoform X1 [K23605]
- Lkb1 (105181660): serine/threonine-protein kinase STK11 [K07298; EC 2.7.11.1]
- AMPKalpha (105190214): 5'-AMP-activated protein kinase catalytic subunit alpha-2 [K07198; EC 2.7.11.31]
- alc (105184528): 5'-AMP-activated protein kinase subunit beta-2 [K07199]
- SNF4Agamma (105187708): uncharacterized protein LOC105187708 isoform X2 [K07200]
- nmo (105191859): serine/threonine-protein kinase NLK isoform X2 [K04468; EC 2.7.11.24]
- Skp2 (105182661): S-phase kinase-associated protein 2 [K03875]
- 105187319: histone acetyltransferase p300 isoform X1 [K04498; EC 2.3.1.48]
- Sirt1 (105192145): NAD-dependent protein deacetylase sirtuin-1 isoform X1 [K11411; EC 2.3.1.286]
- Usp7 (105183281): ubiquitin carboxyl-terminal hydrolase 7 isoform X2 [K11838; EC 3.4.19.12]
- bsk (105191959): stress-activated protein kinase JNK isoform X1 [K04440; EC 2.7.11.24]
- 105186969: insulin-like growth factor I isoform X1 [K05459]
- ILP-2 (105188195): LIRP [K04526]
- chico (105180459): mucin-5AC isoform X1 [K16172]
- Pi3K92E (105189236): phosphatidylinositol 4,5-bisphosphate 3-kinase catalytic subunit delta isoform [K00922; EC 2.7.1.153]
- Pi3K21B (105192434): phosphatidylinositol 3-kinase regulatory subunit alpha isoform X2 [K02649]
- Pdk1 (105186906): 3-phosphoinositide-dependent protein kinase 1 isoform X7 [K06276; EC 2.7.11.1]
- IKKbeta (105186757): inhibitor of nuclear factor kappa-B kinase subunit beta [K07209; EC 2.7.11.10]
- Pten (105192370): phosphatidylinositol 3,4,5-trisphosphate 3-phosphatase and dual-specificity protein phosphatase PTEN isoform X5 [K01110; EC 3.1.3.16, 3.1.3.48, 3.1.3.67]
- Akt (105182849): RAC-gamma serine/threonine-protein kinase [K04456; EC 2.7.11.1]
- foxo (105183293): forkhead box protein O [K09408]
- homer (105190107): homer protein homolog 1 isoform X1 [K15010]
- 105188474: casein kinase I isoform X2 [K08960; EC 2.7.11.1]
- Egfr (105191569): epidermal growth factor receptor isoform X2 [K04361; EC 2.7.10.1]
- drk (105181508): protein enhancer of sevenless 2B isoform X1 [K04364]
- Sos (105181318): protein son of sevenless isoform X1 [K03099]
- Ras85D (105190571): ras-like protein 1 [K07827]
- 105192124: ras-like protein 1 [K07827]
- Raf (105192683): raf homolog serine/threonine-protein kinase Raf [K04365; EC 2.7.11.1]
- Dsor1 (105189689): dual specificity mitogen-activated protein kinase kinase dSOR1 isoform X1 [K04368; EC 2.7.12.2]
- rl (105188452): mitogen-activated protein kinase 1 [K04371; EC 2.7.11.24]
- 105182275: mitogen-activated protein kinase p38b isoform X4 [K04441; EC 2.7.11.24]
- 105182056: cyclin-dependent kinase 2 [K02206; EC 2.7.11.22]
- Art1 (105188113): protein arginine N-methyltransferase 1 isoform X1 [K11434; EC 2.1.1.319]
- 105185563: fork head domain transcription factor slp1 isoform X1 [K09385]
- 105192574: G2/mitotic-specific cyclin-B [K21770]
- CycB3 (105189283): G2/mitotic-specific cyclin-B3 [K21771]
- CycD (105191023): G1/S-specific cyclin-D2 [K10151]
- CycG (105185456): cyclin G [K10146]
- polo (105182847): serine/threonine-protein kinase polo isoform X1 [K06631; EC 2.7.11.21]
- 105186763: serine/threonine-protein kinase PLK1 isoform X1 [K08861; EC 2.7.11.21]
- SAK (105188527): serine/threonine-protein kinase PLK4 [K08863; EC 2.7.11.21]
- 105185429: uncharacterized protein LOC105185429 [K04402]
- BNIP3 (105188959): BCL2/adenovirus E1B 19 kDa protein-interacting protein 3 [K15464]
- Atg8a (105189537): gamma-aminobutyric acid receptor-associated protein [K08341]
- Cat (105188480): catalase [K03781; EC 1.11.1.6]
- Sod2 (105180472): superoxide dismutase [Mn], mitochondrial [K04564; EC 1.15.1.1]
- tefu (105192021): serine-protein kinase ATM [K04728; EC 2.7.11.1]
- 105187611: phosphoenolpyruvate carboxykinase [GTP] isoform X1 [K01596; EC 4.1.1.32]
- 105183451: F-box only protein 32 [K10305]

This pathway is FoxO signaling pathway - Harpegnathos saltator (Jerdon's jumping ant).
KEGG pathway hst04068
Class: Environmental Information Processing > Signal transduction
